Organism: Zestomonas carbonaria. Proteins placed by automatic annotation (unreviewed entries).

Sub-pathway: L-glutamate and succinate from L-arginine
Step 2 of 5: N-succinylarginine dihydrolase (EC 3.5.3.23). Genes: astB (PSEWESI4_02882, A0A7U7ER16)
  N(2)-succinyl-L-arginine + 2 H2O + 2 H(+) = N(2)-succinyl-L-ornithine + 2 NH4(+) + CO2 [RHEA:19533]
Step 4 of 5: succinylglutamate-semialdehyde dehydrogenase (EC 1.2.1.71). Genes: astD (PSEWESI4_02883, A0A7U7IA92)
  N-succinyl-L-glutamate 5-semialdehyde + NAD(+) + H2O = N-succinyl-L-glutamate + NADH + 2 H(+) [RHEA:10812]
Step 5 of 5: succinylglutamate desuccinylase (EC 3.5.1.96). Genes: astE (PSEWESI4_02880, A0A7U7EP36)
  N-succinyl-L-glutamate + H2O = L-glutamate + succinate [RHEA:15169]

Pathway: L-arginine degradation via AST pathway (amino-acid degradation) in Zestomonas carbonaria.
